Organism: Rattus norvegicus (translated from human by orthology)

Regulation collected from pathway and interaction resources:
1. A0A0G2JSI8 regulates transcription of [this gene product] [HTRIdb; PMID 20610535]

Target: Arl13a
Identifier: Q6AXT3
Protein name: ADP-ribosylation factor-like protein 13A